MapMan bin: Protein modification > lipidation > Glycophosphatidylinositol (GPI)-anchor addition > GPI transamidase complex > PIG-U component
Species: Arabidopsis thaliana
Database: MapMan bin assignment (Mercator4 X4, Ensembl Plants 39)
Identifier: 18.7.4.2.4
Parent bin: Protein modification > lipidation > Glycophosphatidylinositol (GPI)-anchor addition > GPI transamidase complex

Genes assigned to this bin (2):
- AT1G12730 (GPI transamidase subunit PIG-U)
- AT1G63110 (GPI transamidase subunit PIG-U)
